TCA cycle in Meiothermus ruber DSM 1279

Genome GCF_000024425.1 (Deinococcota); 12 of 16 orthologous groups present.

- GltA, Citrate synthase (COG0372; EC 2.3.3.16): MRUB_RS08750 (WP_013013989.1, 380 aa)
- AcnA, Aconitase A (COG1048; EC 4.2.1.3): MRUB_RS06225 (WP_013013508.1, 912 aa)
- Icd, Isocitrate dehydrogenase (COG0538; EC 1.1.1.42): MRUB_RS07635 (WP_013013769.1, 424 aa)
- LeuB, Isocitrate dehydrogenase (COG0473; EC 1.1.1.42): MRUB_RS05735 (WP_013013417.1, 481 aa), MRUB_RS09355 (WP_013014102.1, 350 aa), MRUB_RS13750 (WP_013014984.1, 335 aa)
- SucA, 2-oxoglutarate dehydrogenase complex, dehydrogenase (E1) component (COG0567; EC 1.2.4.2): MRUB_RS07790 (WP_013013798.1, 901 aa)
- SucD, Succinyl-CoA synthetase, alpha subunit (COG0074; EC 6.2.1.5): MRUB_RS06925 (WP_013013647.1, 290 aa)
- SucC, Succinyl-CoA synthetase, beta subunit (COG0045; EC 6.2.1.5): MRUB_RS06930 (WP_013013648.1, 378 aa)
- SdhA, Succinate dehydrogenase, flavoprotein subunit (COG1053; EC 1.3.5.1): MRUB_RS12730 (WP_013014779.1, 609 aa)
- SdhB/FrdB, Succinate dehydrogenase, Fe-S protein subunit (COG0479; EC 1.3.5.1): MRUB_RS12735 (WP_013014780.1, 258 aa)
- FumC, Fumarase hydratase, class II (COG0114; EC 4.2.1.2): MRUB_RS08260 (WP_013013891.1, 463 aa)
- Mdh, Malate dehydrogenase (COG0039; EC 1.1.1.37): MRUB_RS04955 (WP_013013262.1, 329 aa)
- AllD, Malate dehydrogenase (COG2055; EC 1.1.1.37): MRUB_RS12385 (WP_013014709.1, 332 aa), MRUB_RS12890 (WP_013014811.1, 336 aa)
Not found in this genome: AcnB (COG1049), IcdM (COG2838), TtdA (COG1951), FumA (COG1838)
